Organism: Glycine max
Source: MapMan bin assignment (PLAZA 5.0)

Genes assigned to this bin (2):
- LOC100784092 (probable diphthine methyl ester synthase)
- LOC100787586 (probable diphthine methyl ester synthase)

MapMan bin: Protein biosynthesis > translation elongation > eEF2 mRNA-translocation factor activity > regulatory eEF2 diphthamide-modification > diphthine methyl ester synthase (DPH5)
Identifier: 17.5.2.2.5
Parent bin: Protein biosynthesis > translation elongation > eEF2 mRNA-translocation factor activity > regulatory eEF2 diphthamide-modification
